Organism: Salvia bowleyana
Source: MapMan bin assignment (PLAZA 5.0)

Genes assigned to this bin (1):
- SalBow1G7886

MapMan bin: Protein biosynthesis > ribosome biogenesis > large ribosomal subunit (LSU) > LSU proteome > component RPL5
Identifier: 17.1.2.1.3
Parent bin: Protein biosynthesis > ribosome biogenesis > large ribosomal subunit (LSU) > LSU proteome
